Limnospira indica PCC 8005
==========================

Carbohydrate-active enzymes of this genome, by CAZy family (locus or protein name [GenBank protein]).
Taxonomy ID: 376219
Lineage: cellular organisms; Bacteria; Bacillati; Cyanobacteriota/Melainabacteria group; Cyanobacteriota; Cyanophyceae; Oscillatoriophycideae; Oscillatoriales; Sirenicapillariaceae; Limnospira; Limnospira indica
Glycoside Hydrolases (GH) in 28 proteins; GlycosylTransferases (GT) in 99 proteins; Polysaccharide Lyases (PL) in 1 proteins; Carbohydrate Esterases (CE) in 4 proteins; Carbohydrate-Binding Modules (CBM) in 6 proteins

GH3
  ARTHRO_61029 [CDM98428.1]
GH9
  ARTHRO_11008 [CDM93335.1]
GH13
  ARTHRO_10951 (YcjM) [CDM93278.1]
  ARTHRO_10491 (AmyA) [CDM92818.1]
  ARTHRO_61152 (TreY) [CDM98551.1]
  ARTHRO_41060 [CDM96651.1]
  ARTHRO_20213 [CDM94679.1]
GH19
  ARTHRO_11772 (fragment) [CDM94098.1]
  ARTHRO_11773 (fragment) [CDM94099.1]
GH23
  ARTHRO_41349 [CDM96940.1]
GH25
  ARTHRO_41076 [CDM96667.1]
GH38
  ARTHRO_30317 (fragment) [CDM95051.1]
  ARTHRO_30315 (fragment) [CDM95049.1]
GH39
  ARTHRO_60030 [CDM97429.1]
GH57
  ARTHRO_60806 [CDM98205.1]
GH77
  ARTHRO_60309 (MalQ) [CDM97708.1]
  ARTHRO_60889 (MalQ) [CDM98288.1]
  ARTHRO_60311 (short fragment) [CDM97710.1]
GH104
  ARTHRO_30279 [CDM95013.1]
GH108
  ARTHRO_40952 [CDM96543.1]
  ARTHRO_50122 [CDM97155.1]
GH116
  ARTHRO_12102 [CDM94428.1]
GH133
  ARTHRO_30443 [CDM95176.1]
GHnc
  ARTHRO_40006 [CDM95601.1]
GT1
  ARTHRO_60262 [CDM97661.1]
GT2
  ARTHRO_10727 [CDM93054.1]
  ARTHRO_60633 [CDM98032.1]
  ARTHRO_50158 [CDM97190.1]
  ARTHRO_10801 [CDM93128.1]
  ARTHRO_30773 [CDM95504.1]
  ARTHRO_30437 [CDM95170.1]
  ARTHRO_50102 [CDM97135.1]
  ARTHRO_11837 [CDM94163.1]
  ARTHRO_20226 [CDM94692.1]
  ARTHRO_61190 (YfbF) [CDM98589.1]
  ARTHRO_40225 [CDM95819.1]
  ARTHRO_11628 [CDM93954.1]
  ARTHRO_10663 (BcsA) [CDM92990.1]
  ARTHRO_10735 [CDM93062.1]
  ARTHRO_10966 [CDM93293.1]
  ARTHRO_11018 (GtrB) [CDM93345.1]
  ARTHRO_11629 [CDM93955.1]
  ARTHRO_11796 [CDM94122.1]
  ARTHRO_12055 [CDM94381.1]
  ARTHRO_20225 [CDM94691.1]
  ARTHRO_20227 (fragment) [CDM94693.1]
  ARTHRO_30262 [CDM94996.1]
  ARTHRO_40790 [CDM96381.1]
  ARTHRO_40893 (fragment) [CDM96484.1]
  ARTHRO_41174 [CDM96765.1]
  ARTHRO_60229 [CDM97628.1]
  ARTHRO_61260 [CDM98659.1]
GT2+GT2
  ARTHRO_50034 [CDM97067.1]
GT2+GT2+GT4
  ARTHRO_11483 [CDM93810.1]
  ARTHRO_11964 [CDM94290.1]
GT2+GT45
  ARTHRO_10002 [CDM92329.1]
GT4
  ARTHRO_61261 [CDM98660.1]
  ARTHRO_11890 [CDM94216.1]
  ARTHRO_30421 (SqdX) [CDM95155.1]
  ARTHRO_10732 [CDM93059.1]
  ARTHRO_61262 [CDM98661.1]
  ARTHRO_61149 [CDM98548.1]
  ARTHRO_11797 [CDM94123.1]
  ARTHRO_50266 [CDM97296.1]
  ARTHRO_61113 [CDM98512.1]
  ARTHRO_40478 (Susa1) [CDM96072.1]
  ARTHRO_30263 [CDM94997.1]
  ARTHRO_10722 [CDM93049.1]
  ARTHRO_10723 [CDM93050.1]
  ARTHRO_10724 [CDM93051.1]
  ARTHRO_10725 [CDM93052.1]
  ARTHRO_10730 (fragment) [CDM93057.1]
  ARTHRO_11474 (fragment) [CDM93801.1]
  ARTHRO_11672 [CDM93998.1]
  ARTHRO_12057 (fragment) [CDM94383.1]
  ARTHRO_30265 [CDM94999.1]
  ARTHRO_30266 [CDM95000.1]
  ARTHRO_30268 [CDM95002.1]
  ARTHRO_30769 [CDM95500.1]
  ARTHRO_30195 [CDM94929.1]
  ARTHRO_30853 [CDM95583.1]
GT4+GT2
  ARTHRO_12045 [CDM94371.1]
  ARTHRO_40902 [CDM96493.1]
GT4+GT2+GT4+GT2+GT41
  ARTHRO_60366 [CDM97765.1]
GT4+GT4
  ARTHRO_10247 [CDM92574.1]
GT5
  ARTHRO_41216 (GlgA) [CDM96807.1]
  ARTHRO_60979 (GlgA) [CDM98378.1]
GT9
  ARTHRO_40093 [CDM95688.1]
GT19
  ARTHRO_41234 (LpxB) [CDM96825.1]
GT20
  ARTHRO_30404 (GgpS) [CDM95138.1]
GT23
  ARTHRO_40327 [CDM95921.1]
GT25
  ARTHRO_11798 [CDM94124.1]
GT26
  ARTHRO_60957 [CDM98356.1]
  ARTHRO_10736 [CDM93063.1]
  ARTHRO_60316 [CDM97715.1]
GT28
  ARTHRO_40561 (MurG) [CDM96155.1]
GT35
  ARTHRO_20114 (GlgP) [CDM94580.1]
  ARTHRO_30486 (GlgP) [CDM95218.1]
GT41
  ARTHRO_30851 [CDM95581.1]
  ARTHRO_10718 [CDM93045.1]
  ARTHRO_30850 [CDM95580.1]
  ARTHRO_40222 [CDM95816.1]
  ARTHRO_40558 [CDM96152.1]
GT51
  ARTHRO_12019 (PbpC) [CDM94345.1]
  ARTHRO_50110 [CDM97143.1]
  ARTHRO_30764 (MrcB) [CDM95495.1]
  ARTHRO_41412 [CDM97003.1]
GT81
  ARTHRO_20044 [CDM94510.1]
GT83
  ARTHRO_30186 [CDM94920.1]
  ARTHRO_41375 [CDM96966.1]
GT119
  ARTHRO_30716 (RodA) [CDM95447.1]
  ARTHRO_60591 (FtsW) [CDM97990.1]
GT121
  ARTHRO_40292 [CDM95886.1]
GTnc
  ARTHRO_10728 [CDM93055.1]
  ARTHRO_50039 [CDM97072.1]
  ARTHRO_60784 [CDM98183.1]
PL42
  ARTHRO_40894 [CDM96485.1]
CE4
  ARTHRO_40128 [CDM95722.1]
  ARTHRO_40116 [CDM95710.1]
CE9
  ARTHRO_11372 [CDM93699.1]
CE11
  ARTHRO_41231 (LpxC) [CDM96822.1]
CBM48+GH13
  ARTHRO_61193 (Glgx1) [CDM98592.1]
  ARTHRO_61153 [CDM98552.1]
  ARTHRO_60834 (GlgB) [CDM98233.1]
  ARTHRO_61087 (Glgx2) [CDM98486.1]
CBM50
  ARTHRO_12074 [CDM94400.1]
  ARTHRO_41014 [CDM96605.1]